ascorbate glutathione cycle

Organism: Rosa multiflora
Source: RmultifloraCyc enzyme list, placed on PMN pathways by enzyme name (computationally predicted pathway/genome database)

Reaction steps:
1. dehydroascorbate + 2 glutathione => L-ascorbate + glutathione disulfide (EC 1.8.5.1; 1.8.5.1-RXN)
   enzyme: dehydroascorbate reductase, encoded by RMU_SC0020340.1_G000001, RMU_SC0000766.1_G000004, RMU_SC0001299.1_G000022, RMU_SC0007049.1_G000001, RMU_SC0002587.1_G000002, RMU_SC0008967.1_G000007, RMU_SC0003941.1_G000013, RMU_SC0004593.1_G000016, RMU_SSC0000027.1_G000017, RMU_CO8428833.1_G000001
   follows step 4
2. 2 L-ascorbate + hydrogen peroxide + 2 H+ => 2 monodehydroascorbate radical + 2 H2O (EC 1.11.1.11; RXN-3521)
   enzyme: L-ascorbate peroxidase, encoded by RMU_SC0000429.1_G000056, RMU_SC0000486.1_G000008, RMU_SC0007038.1_G000008, RMU_SC0001527.1_G000034, RMU_SC0007302.1_G000002, RMU_SC0034417.1_G000001, RMU_SC0034643.1_G000002, RMU_SC0002522.1_G000007, RMU_SC0002750.1_G000011, RMU_SC0009113.1_G000007, RMU_SC0003467.1_G000017, RMU_CO8216112.1_G000001, RMU_SC0009516.1_G000008, RMU_SC0012098.1_G000003, RMU_SC0005050.1_G000006, RMU_SSC0000165.1_G000002, RMU_SSC0000165.1_G000004, RMU_SC0012446.1_G000003
   follows step 3
3. H+ + 2 monodehydroascorbate radical + NADPH => 2 L-ascorbate + NADP+ + 2 H+ (EC 1.6.5; RXN-3522)
   no enzyme is linked to this step in the database
4. 2 monodehydroascorbate radical => L-ascorbate + dehydroascorbate + 2 H+ (RXN-3523; spontaneous)
   follows step 2

Genes (28): RMU_SC0020340.1_G000001, RMU_SC0000766.1_G000004, RMU_SC0001299.1_G000022, RMU_SC0007049.1_G000001, RMU_SC0002587.1_G000002, RMU_SC0008967.1_G000007, RMU_SC0003941.1_G000013, RMU_SC0004593.1_G000016, RMU_SSC0000027.1_G000017, RMU_CO8428833.1_G000001, RMU_SC0000429.1_G000056, RMU_SC0000486.1_G000008, RMU_SC0007038.1_G000008, RMU_SC0001527.1_G000034, RMU_SC0007302.1_G000002, RMU_SC0034417.1_G000001, RMU_SC0034643.1_G000002, RMU_SC0002522.1_G000007, RMU_SC0002750.1_G000011, RMU_SC0009113.1_G000007, RMU_SC0003467.1_G000017, RMU_CO8216112.1_G000001, RMU_SC0009516.1_G000008, RMU_SC0012098.1_G000003, RMU_SC0005050.1_G000006, RMU_SSC0000165.1_G000002, RMU_SSC0000165.1_G000004, RMU_SC0012446.1_G000003

Identifier: PWY-2261
Synonyms: hydrogen peroxide detoxification
Pathway class: Reactive Oxygen Species Degradation
Evidence in the reference record: computational

Summary (from the reference record of this pathway):
Many metabolic processes, including respiration, photosynthetic electron transport and oxidation of glycolate in photorespiration, generate active oxygen species such as singleton oxygen and hydrogen peroxide. The toxic singleton oxygen and hydrogen peroxide can damage membrane lipids and certain enzymes and thus interrupt the cell function. The ascorbate-glutathione cycle scavenges hydrogen peroxide. In this cycle, ascorbate and glutathione are not consumed. They transfer reducing power from NADPH and reduce hydrogen peroxide to H2O. Hydrogen peroxide is reduced to H2O by ascorbate peroxidase using ascorbate, which generates monodehydroascorbate. Monodehydroascorbate is a radical. It can be reduced to ascorbate by monodehydroascorbate reductase. If not reduced rapidly, monodehydroascorbate is disproportionated into ascorbate and dehydroascorbate. Dehydroascorbate is reduced to ascorbate by dehydroascorbate reductase using reduced glutathione as the reducing agent. Oxidized glutathione is in-turn reduced by glutathione reductase using NADPH. The ascorbate-glutathione cycle presents in at least four different subcellular locations including the cytosol, chloroplast, mitochondrion and peroxisome. Studies of the Arabidopsis enzymes of the pathway show that the same set of enzymes, including ascorbate peroxidase, monodehydroascorbate reductase and glutathione reductase, are dual targeted to chloroplast and mitochondrion[PMID 12954611].
